# RNA processing > organelle machinery > RNA modification > C-to-U RNA editing > PPR-type RNA editing factor activities > RNA editing factor (MEF25)

Organism: Vaccinium macrocarpon
Source: MapMan bin assignment (PLAZA 5.0)

Genes assigned to this bin (1):
- vmacro02777

Identifier: 16.11.3.3.4.30
Parent bin: RNA processing > organelle machinery > RNA modification > C-to-U RNA editing > PPR-type RNA editing factor activities
